EMBL GEMs Treponema primitia ZAS 1: Lipopolysaccharide Biosynthesis / Recycling
Organism: Treponema primitia ZAS 1
4 reactions.
The model file names no subsystems; reactions are grouped by the subsystem or pathway that their identifiers have in BiGG, VMH, KEGG or MetaCyc, so a group may be only a fragment of its pathway.

1. Galactosyltransferase LPS O antigen biosynthesis (OGLT)
   Undecaprenyl phosphate + UDPgalactose -> UMP + Undecaprenyl-diphosphate-galactose  (cytosol)

2. Rhamnosyl transferase LPS O antigen biosynthesis (ORLT)
   DTDP-L-rhamnose + Undecaprenyl-diphosphate-galactose -> DTDP + H+ + Undecaprenyl-diphosphate-galactose-rhamnose  (cytosol)

3. Mannosyl transferase LPS O antigen biosynthesis (OMLT)
   GDP-D-mannose + Undecaprenyl-diphosphate-galactose-rhamnose -> GDP + H+ + Undecaprenyl-diphosphate-galactose-rhamnose-mannose  (cytosol)

4. Abequosyl transferase LPS O antigen biosynthesis (OALT)
   Undecaprenyl-diphosphate-galactose-rhamnose-mannose + CDP-abequose -> CDP + H+ + Undecaprenyl diphosphate galactose-rhamnose-mannose-abequose  (cytosol)